16bestgem Nannochloropsis gaditana: tetradecanoate biosynthesis (mitochondria)
Organism: Microchloropsis gaditana
25 reactions and 29 genes.

1. acetoacetyl-[acyl-carrier protein] reductase (RXN-9514)
   an acetoacetyl-[acp] + NADPH + H+ => a (3R)-3-hydroxybutanoyl-[acp] + NADP+  (cytosol)
   Genes: (Naga_101243g1) or (Naga_100037g12) or (Naga_101735g1) or (Naga_100073g11 and Naga_100024g16 and Naga_100037g12) or (Naga_100966g2) or (Naga_100073g11 and Naga_100024g16) or (Naga_102434g1) or (Naga_100966g2 and Naga_101243g1) or (Naga_100034g21)

2. (3R)-3-hydroxybutanoyl-[acyl-carrier-protein] hydratase (4.2.1.58-RXN)
   a (3R)-3-hydroxybutanoyl-[acp] => H2O + a (2E)-but-2-enoyl-[acp]  (cytosol)
   Genes: Naga_100113g7

3. crotonyl-[acyl-carrier protein] reductase (NADP) (RXN-9515)
   a (2E)-but-2-enoyl-[acp] + NADPH + H+ => a butanoyl-[acp] + NADP+  (cytosol)
   Genes: (Naga_101525g2 and Naga_101053g1) or (Naga_101053g1) or (Naga_100031g35)

4. 3-oxo-hexanoyl-[acyl-carrier protein] synthase (RXN-9648)
   a butanoyl-[acp] + malonyl-CoA + H+ => CO2 + coenzyme A + a 3-oxohexanoyl-[acp]  (cytosol)
   Genes: (Naga_100004g8 and Naga_100002g173) or (Naga_102381g1 and Naga_102303g1 and Naga_100086g24 and Naga_101811g1 and Naga_100022g68 and Naga_102722g1 and Naga_102879g1) or (Naga_102202g1 and Naga_100124g1) or (Naga_100004g8) or (Naga_100093g2)

5. 3-hydroxyhexanoyl-[acyl-carrier protein] reductase (RXN-9518)
   a 3-oxohexanoyl-[acp] + NADPH + H+ => a (3R)-3-hydroxyhexanoyl-[acp] + NADP+  (cytosol)
   Genes: (Naga_100037g12) or (Naga_100034g21) or (Naga_100966g2) or (Naga_101735g1) or (Naga_101243g1) or (Naga_100073g11 and Naga_100024g16 and Naga_100037g12) or (Naga_100966g2 and Naga_101243g1) or (Naga_100073g11 and Naga_100024g16) or (Naga_102434g1)

6. (3R)-3-Hydroxybutanoyl-[acyl-carrier-protein] hydro-lyase (RXN-9520)
   a (3R)-3-hydroxyhexanoyl-[acp] => a (2E)-hex-2-enoyl-[acp] + H2O  (cytosol)
   Genes: Naga_100113g7

7. trans hex-2-enoyl-[acp] reductase (RXN-9521)
   a (2E)-hex-2-enoyl-[acp] + NADPH + H+ => a hexanoyl-[acp] + NADP+  (cytosol)
   Genes: (Naga_101525g2 and Naga_101053g1) or (Naga_100031g35) or (Naga_101053g1)

8. 3-oxo-octanoyl-[acyl-carrier protein] synthase (RXN-9650)
   a hexanoyl-[acp] + malonyl-CoA + H+ => a 3-oxooctanoyl-[acp] + CO2 + coenzyme A  (cytosol)
   Genes: (Naga_100004g8 and Naga_100002g173) or (Naga_102381g1 and Naga_102303g1 and Naga_100086g24 and Naga_101811g1 and Naga_100022g68 and Naga_102722g1 and Naga_102879g1) or (Naga_102202g1 and Naga_100124g1) or (Naga_100004g8) or (Naga_100093g2)

9. 3-oxo-octanoyl-[acyl-carrier protein] reductase (RXN-9524)
   a 3-oxooctanoyl-[acp] + NADPH + H+ => a (3R)-3-hydroxyoctanoyl-[acp] + NADP+  (cytosol)
   Genes: (Naga_100037g12) or (Naga_100034g21) or (Naga_100966g2) or (Naga_101735g1) or (Naga_101243g1) or (Naga_100073g11 and Naga_100024g16 and Naga_100037g12) or (Naga_100966g2 and Naga_101243g1) or (Naga_100073g11 and Naga_100024g16) or (Naga_102434g1)

10. (3R)-3-hydroxyoctanoyl-[acyl-carrier protein] hydro-lyase (oct-2-enoyl-[acyl-carrier protein]-forming) (4.2.1.59-RXN)
   a (3R)-3-hydroxyoctanoyl-[acp] => a (2E)-oct-2-enoyl-[acp] + H2O  (cytosol)
   Genes: Naga_100113g7

11. trans oct-2-enoyl-[acyl-carrier protein] reductase (RXN-9526)
   a (2E)-oct-2-enoyl-[acp] + NADPH + H+ => an octanoyl-[acp] + NADP+  (cytosol)
   Genes: (Naga_101525g2 and Naga_101053g1) or (Naga_101053g1) or (Naga_100031g35)

12. 3-oxo-decanoyl-[acyl-carrier protein] synthase (RXN-9651)
   an octanoyl-[acp] + malonyl-CoA + H+ => a 3-oxodecanoyl-[acp] + CO2 + coenzyme A  (cytosol)
   Genes: (Naga_102381g1 and Naga_102303g1 and Naga_100086g24 and Naga_101811g1 and Naga_100022g68 and Naga_102722g1 and Naga_102879g1) or (Naga_100004g8 and Naga_100002g173) or (Naga_102202g1 and Naga_100124g1) or (Naga_100004g8) or (Naga_100093g2)

13. 3-oxo-decanoyl-[acyl-carrier protein] reductase (RXN-9528)
   a 3-oxodecanoyl-[acp] + NADPH + H+ => a (3R)-3-hydroxydecanoyl-[acp] + NADP+  (cytosol)
   Genes: (Naga_100034g21) or (Naga_101735g1) or (Naga_100073g11 and Naga_100024g16 and Naga_100037g12) or (Naga_101243g1) or (Naga_100037g12) or (Naga_100966g2) or (Naga_100966g2 and Naga_101243g1) or (Naga_100073g11 and Naga_100024g16) or (Naga_102434g1)

14. (3R)-3-hydroxydecanoyl-[acyl-carrier protein] hydro-lyase (RXN-9655)
   a (3R)-3-hydroxydecanoyl-[acp] => a (2E)-dec-2-enoyl-[acp] + H2O  (cytosol)
   Genes: Naga_100113g7

15. trans-Δ2-decenoyl-[acp]reductase (RXN-9530)
   a (2E)-dec-2-enoyl-[acp] + NADPH + H+ => a decanoyl-[acp] + NADP+  (cytosol)
   Genes: (Naga_101525g2 and Naga_101053g1) or (Naga_101053g1) or (Naga_100031g35)

16. 3-oxo-dodecanoyl-[acyl-carrier protein] synthase (RXN-9652)
   a decanoyl-[acp] + malonyl-CoA + H+ => a 3-oxododecanoyl-[acp] + CO2 + coenzyme A  (cytosol)
   Genes: (Naga_100004g8 and Naga_100002g173) or (Naga_102381g1 and Naga_102303g1 and Naga_100086g24 and Naga_101811g1 and Naga_100022g68 and Naga_102722g1 and Naga_102879g1) or (Naga_102202g1 and Naga_100124g1) or (Naga_100004g8) or (Naga_100093g2)

17. 3-oxo-dodecanoyl-[acyl-carrier protein] reductase (RXN-9532)
   a 3-oxododecanoyl-[acp] + NADPH + H+ => a (3R)-3-hydroxydodecanoyl-[acp] + NADP+  (cytosol)
   Genes: (Naga_100037g12) or (Naga_100034g21) or (Naga_100966g2) or (Naga_101735g1) or (Naga_101243g1) or (Naga_100073g11 and Naga_100024g16 and Naga_100037g12) or (Naga_100966g2 and Naga_101243g1) or (Naga_100073g11 and Naga_100024g16) or (Naga_102434g1)

18. (3R)-3-Hydroxybutanoyl-[acyl-carrier-protein] hydro-lyase (RXN-9533)
   a (3R)-3-hydroxydodecanoyl-[acp] => a (2E)-dodec-2-enoyl-[acp] + H2O  (cytosol)
   Genes: Naga_100113g7

19. trans dodec-2-enoyl-[acyl-carrier protein] reductase (RXN-9534)
   a (2E)-dodec-2-enoyl-[acp] + NADPH + H+ => a dodecanoyl-[acp] + NADP+  (cytosol)
   Genes: (Naga_101525g2 and Naga_101053g1) or (Naga_101053g1) or (Naga_100031g35)

20. Dodecanoyl-[acyl-carrier-protein] hydrolase (3.1.2.21-RXN)
   a dodecanoyl-[acp] + H2O => a soluble [acyl-carrier protein] + laurate + H+  (cytosol)
   Genes: (Naga_100884g2 and Naga_100017g31 and Naga_100211g2) or (Naga_100113g10) or (Naga_100782g1) or (Naga_100017g31) or (Naga_100211g2) or (Naga_100884g2) or (Naga_100884g2 and Naga_100017g31 and Naga_100211g2 and Naga_100782g1)

21. 3-oxo-meristoyl-[acyl-carrier protein] synthase (RXN-9653)
   a dodecanoyl-[acp] + malonyl-CoA + H+ => a 3-oxotetradecanoyl-[acp] + CO2 + coenzyme A  (cytosol)
   Genes: (Naga_102381g1 and Naga_102303g1 and Naga_100086g24 and Naga_101811g1 and Naga_100022g68 and Naga_102722g1 and Naga_102879g1) or (Naga_100004g8 and Naga_100002g173) or (Naga_102202g1 and Naga_100124g1) or (Naga_100004g8) or (Naga_100093g2)

22. 3-oxo-meristoyl-[acyl-carrier protein] reductase (RXN-9536)
   NADPH + H+ + a 3-oxotetradecanoyl-[acp] => a (3R)-3-hydroxytetradecanoyl-[acp] + NADP+  (cytosol)
   Genes: (Naga_101735g1) or (Naga_100966g2) or (Naga_100037g12) or (Naga_100073g11 and Naga_100024g16) or (Naga_102434g1) or (Naga_100966g2 and Naga_101243g1) or (Naga_101243g1) or (Naga_100034g21) or (Naga_100073g11 and Naga_100024g16 and Naga_100037g12)

23. (3R)-3-Hydroxypalmitoyl-[acyl-carrier-protein] hydro-lyase (RXN-9537)
   a (3R)-3-hydroxytetradecanoyl-[acp] => a (2E)-tetradec-2-enoyl-[acp] + H2O  (cytosol)
   Genes: Naga_100113g7

24. trans tetradec-2-enoyl-[acyl-carrier-protein] reductase (RXN-9538)
   a (2E)-tetradec-2-enoyl-[acp] + NADPH + H+ => a myristoyl-[acp] + NADP+  (cytosol)
   Genes: (Naga_101525g2 and Naga_101053g1) or (Naga_101053g1) or (Naga_100031g35)

25. myristoyl-ACP hydrolase activity (RXN-10727)
   a myristoyl-[acp] + H2O => a soluble [acyl-carrier protein] + tetradecanoate + H+  (cytosol)
   Genes: (Naga_100113g10) or (Naga_100884g2 and Naga_100017g31 and Naga_100211g2) or (Naga_100782g1) or (Naga_100017g31) or (Naga_100884g2) or (Naga_100884g2 and Naga_100017g31 and Naga_100211g2 and Naga_100782g1)

Genes: Naga_100884g2, Naga_100017g31, Naga_100211g2, Naga_100113g10, Naga_100782g1, Naga_100113g7, Naga_101243g1, Naga_100037g12, Naga_101735g1, Naga_100073g11, Naga_100024g16, Naga_100966g2, Naga_102434g1, Naga_100034g21, Naga_101525g2, Naga_101053g1, Naga_100031g35, Naga_100004g8, Naga_100002g173, Naga_102381g1, Naga_102303g1, Naga_100086g24, Naga_101811g1, Naga_100022g68, Naga_102722g1, Naga_102879g1, Naga_102202g1, Naga_100124g1, Naga_100093g2